Organism: Rattus norvegicus (translated from human by orthology)

Regulation collected from pathway and interaction resources:
- Eif1 activates [this gene product] [HINT, Wang; PMID 32680882, 33289941, 35271311, 37802027]
- Eif1-ps8 activates [this gene product] [HINT, Wang; PMID 32680882, 33289941, 35271311, 37802027]
- Eif2b3 activates [this gene product] [HINT, SIGNOR; PMID 31048492, 33220178, 35271311, 15054402]
- Eif5 (Eukaryotic translation initiation factor 5) inhibits [this gene product] [HINT, Wang; PMID 35271311, 38287194]
- Casp3 (Caspase-3) inhibits [this gene product] [SPIKE; PMID 10672017]
- Eif2b1 activates [this gene product] [Cui2007, SIGNOR, Wang; PMID 15054402]
- Eif2b2 activates [this gene product] [SIGNOR; PMID 15054402]
- Eif2b4 activates [this gene product] [SIGNOR; PMID 15054402]
- Prkca acts on [this gene product] [PhosphoSite, iPTMnet; PMID 21854064]
- Signalling regulators without a cited paper, each activates [this gene product]: Eif1a, Eif1ax [Wang]
- Foxp3 regulates transcription of [this gene product] [HTRIdb; PMID 20554955]
- Hand2 (Heart- and neural crest derivatives-expressed protein 2) represses transcription of [this gene product] [GOA; PMID 24161931]
- Phosphorylation at Thr66 by Prkca [PhosphoSite]
- Binding partners, no direction known: A0A8I6G5P0 [HINT, IntAct, Lit-BM-17, SPIKE, Wang; PMID 16288713, 31048492, 32680882, 32883864, 33220178, 33289941, 33961781, 35271311, 35489072, 37802027, 38287194, 26186194]; Cdc123 [HINT, IntAct; PMID 33961781, 35271311, 37507029]; Eif2s1 [Cui2007, HINT, IntAct, Wang; PMID 16288713, 31048491, 31048492, 32680882, 32883864, 33220178, 33289941, 33961781, 34876589, 35271311, 35489072, 37802027, 38287194, 38547060]; Mtg1 [Cui2007, Wang]; Ndrg1 [HPRD, SPIKE; PMID 17220478, 17145710]

Target: Eif2s3
Identifier: P81795
Protein name: Eukaryotic translation initiation factor 2 subunit 3, X-linked